Other types of O-glycan biosynthesis in Medicago truncatula
Subsystem of Path2Models BMID000000140520, a genome-scale metabolic model of Medicago truncatula. It holds 3 reactions and 3 genes.
The model assigns no subsystems; reactions are grouped by the KEGG pathway of their KEGG reaction, so a group may be only a fragment of its pathway. Arrows are two-way because the pipeline did not curate directions.

- UDP + MNXM9307 ⇌ UDP-D-glucose(2-) + Protein serine in the intracellular. MNXR61098_i (EC 2.4.1.-), encoded by MTR_7g076890. KEGG R09315.
- GDP-beta-L-fucose(2-) + Protein serine ⇌ GDP(2-) + MNXM7901 in the intracellular. GDP-beta-L-fucose:polypeptide O-alpha-L-fucosyltransferase (EC 2.4.1.221), encoded by MTR_8g023490. KEGG R09295.
- UDP-N-acetyl-alpha-D-glucosamine(2-) + Protein serine ⇌ MNXM13377 + UDP in the intracellular. MNXR61094_i (EC 2.4.1.-), encoded by MTR_1g079510. KEGG R09304.

Genes: MTR_8g023490, MTR_7g076890, MTR_1g079510